Organism: Hordeum vulgare
Source: MapMan bin assignment (PLAZA 5.0)

Genes assigned to this bin (3):
- Horvu_MOREX_3H01G601400
- Horvu_MOREX_4H01G052200
- Horvu_MOREX_7H01G424000

MapMan bin: External stimuli response > temperature > cold response > ICE-CBF cold acclimation transcriptional cascade > transcription factor (ICE1/2)
Identifier: 26.4.3.4.1
Parent bin: External stimuli response > temperature > cold response > ICE-CBF cold acclimation transcriptional cascade
